Glycerophospholipid metabolism in unclassified Clostridiales 1 (metagenomic species pangenome msp_1166)
Subsystem of Gut microbiome atlas model msp_1166, a genome-scale metabolic model of unclassified Clostridiales 1 (metagenomic species pangenome msp_1166). It holds 14 reactions.
The model file names no subsystems; reactions are grouped by the subsystem or pathway that their identifiers have in BiGG, VMH, KEGG or MetaCyc, so a group may be only a fragment of its pathway.

1. sn-Glycero-3-phosphocholine glycerophosphohydrolase, EC 3.1.4.2, 3.1.4.46
   H2O + Glycerophosphocholine => Glycerol-3-phosphate + Choline  (cytosol)

2. sn-Glycerol-3-phosphate:(acceptor) 2-oxidoreductase, EC 1.1.99.5
   FAD + Glycerol-3-phosphate <=> Glycerone-phosphate + FADH2  (cytosol)

3. sn-Glycerol-3-phosphate:NAD+ 2-oxidoreductase, EC 1.1.1.8, 1.1.1.94, 1.1.1.261
   NADH + H+ + Glycerone-phosphate => NAD + Glycerol-3-phosphate  (cytosol)

4. CDPdiacylglycerol:sn-glycerol-3-phosphate 3-phosphatidyltransferase, EC 2.7.8.5
   Glycerol-3-phosphate + CDP-diacylglycerol => CMP + Phosphatidylglycerophosphate  (cytosol)

5. sn-Glycerol-3-phosphate:NADP+ 2-oxidoreductase, EC 1.1.1.261, 1.1.1.94
   NADPH + H+ + Glycerone-phosphate => NADP + Glycerol-3-phosphate  (cytosol)

6. sn-Glycero-3-phosphoethanolamine glycerophosphohydrolase, EC 3.1.4.2, 3.1.4.46
   H2O + Glycerophosphoethanolamine => Glycerol-3-phosphate + Aminoethanol  (cytosol)

7. Ethanolamine ammonia-lyase, EC 4.3.1.7
   Aminoethanol => NH3 + Acetaldehyde  (cytosol)

8. CTP:phosphatidate cytidyltransferase, EC 2.7.7.41
   CTP + 1,2-diacyl-sn-glycerol 3-phosphate <=> PPi + CDP-diacylglycerol  (cytosol)

9. rxn06081, EC 2.7.8.-
   CDP-diacylglycerol + Phosphatidylglycerol => CMP + Cardiolipin  (cytosol)

10. cardiolipin synthase, EC 2.7.8.-
   2 Phosphatidylglycerol <=> Glycerol + Cardiolipin  (cytosol)

11. rxn06233, EC 1.1.1.101
   NADPH + H+ + Acylglycerone phosphate => NADP + 1-Acyl-sn-glycerol 3-phosphate  (cytosol)

12. S-Adenosyl-L-methionine:phosphatidyl-N-methylethanolamine, EC 2.1.1.71
   S-Adenosyl-homocysteine + H+ + Lecithin => S-Adenosyl-L-methionine + Phosphatidyl-N-dimethylethanolamine  (cytosol)

13. S-Adenosyl-L-methionine:phosphatidylethanolamine N-methyltransferase, EC 2.1.1.17
   S-Adenosyl-L-methionine + Phosphatidylethanolamine => S-Adenosyl-homocysteine + H+ + Phosphatidyl-N-methylethanolamine  (cytosol)

14. S-Adenosyl-L-methionine:phosphatidyl-N-methylethanolamine, EC 2.1.1.71
   S-Adenosyl-L-methionine + Phosphatidyl-N-methylethanolamine <=> S-Adenosyl-homocysteine + Phosphatidyl-N-dimethylethanolamine  (cytosol)